Pathway: Pentose phosphate pathway - Haemophilus parahaemolyticus
KEGG pathway hpaa00030
Organism: Haemophilus parahaemolyticus (Prokaryotes > Bacteria > other Gammaproteobacteria > Haemophilus)
The steps and any description are KEGG's general ones. This genome's genes are matched to them by orthology.
Class: Metabolism > Carbohydrate metabolism

The pentose phosphate pathway is a process of glucose turnover that produces NADPH as reducing equivalents and pentoses as essential parts of nucleotides. There are two different phases in the pathway. One is irreversible oxidative phase in which glucose-6P is converted to ribulose-5P by oxidative decarboxylation, and NADPH is generated. The other is reversible non-oxidative phase in which phosphorylated sugars are interconverted to generate xylulose-5P, ribulose-5P, and ribose-5P. Phosphoribosyl pyrophosphate (PRPP) formed from ribose-5P is an activated compound used in the biosynthesis of histidine and purine/pyrimidine nucleotides. This pathway map also shows the Entner-Doudoroff pathway where 6-P-gluconate is dehydrated and then cleaved into pyruvate and glyceraldehyde-3P.

Pentose phosphate pathway (Pentose phosphate cycle) (module M00004, complete in this genome)
(1) beta-D-Glucose 6-phosphate => D-Glucono-1,5-lactone 6-phosphate. beta-D-Glucose 6-phosphate + NADP+ <=> D-Glucono-1,5-lactone 6-phosphate + NADPH + H+ (R02736, EC 1.1.1.363, 1.1.1.49). Catalysed by glucose-6-phosphate 1-dehydrogenase: E5Q53_07480. Alternatively: beta-D-Glucose 6-phosphate + NAD+ <=> D-Glucono-1,5-lactone 6-phosphate + NADH + H+ (R10907, EC 1.1.1.363). Catalysed by glucose-6-phosphate 1-dehydrogenase: E5Q53_07480.
(2) D-Glucono-1,5-lactone 6-phosphate => 6-Phospho-D-gluconate. D-Glucono-1,5-lactone 6-phosphate + H2O <=> 6-Phospho-D-gluconate (R02035, EC 3.1.1.31). Catalysed by 6-phosphogluconolactonase: pgl (E5Q53_07485).
(3) 6-Phospho-D-gluconate => D-Ribulose 5-phosphate. 6-Phospho-D-gluconate + NADP+ <=> D-Ribulose 5-phosphate + CO2 + NADPH + H+ (R01528, EC 1.1.1.44). Catalysed by 6-phosphogluconate dehydrogenase: gnd (E5Q53_07495). Alternatively: 6-Phospho-D-gluconate + NAD+ <=> D-Ribulose 5-phosphate + CO2 + NADH + H+ (R10221, EC 1.1.1.343). Catalysed by 6-phosphogluconate dehydrogenase: gnd.
(4) D-Ribulose 5-phosphate <=> D-Xylulose 5-phosphate (R01529, EC 5.1.3.1). Catalysed by ribulose-phosphate 3-epimerase: E5Q53_07230.
(5) From the product of step 3: D-Ribulose 5-phosphate <=> D-Ribose 5-phosphate. D-Ribose 5-phosphate <=> D-Ribulose 5-phosphate (R01056, EC 5.3.1.6). Catalysed by ribose 5-phosphate isomerase A: rpiA (E5Q53_04350).
(6) D-Ribose 5-phosphate + D-Xylulose 5-phosphate <=> Sedoheptulose 7-phosphate + D-Glyceraldehyde 3-phosphate. Sedoheptulose 7-phosphate + D-Glyceraldehyde 3-phosphate <=> D-Ribose 5-phosphate + D-Xylulose 5-phosphate (R01641, EC 2.2.1.1). Catalysed by transketolase: tkt (E5Q53_01665).
(7) Sedoheptulose 7-phosphate + D-Glyceraldehyde 3-phosphate <=> D-Erythrose 4-phosphate + D-Fructose 6-phosphate (R08575, EC 2.2.1.2). Catalysed by transaldolase: tal (E5Q53_07560).
(8) D-Erythrose 4-phosphate + D-Xylulose 5-phosphate <=> D-Fructose 6-phosphate + D-Glyceraldehyde 3-phosphate. D-Fructose 6-phosphate + D-Glyceraldehyde 3-phosphate <=> D-Erythrose 4-phosphate + D-Xylulose 5-phosphate (R01067, EC 2.2.1.1). Catalysed by transketolase: tkt.
(9) D-Fructose 6-phosphate <=> alpha-D-Glucose 6-phosphate. alpha-D-Glucose 6-phosphate <=> D-Fructose 6-phosphate (R13199, EC 5.3.1.9). Catalysed by glucose-6-phosphate isomerase: E5Q53_03445.
(10) alpha-D-Glucose 6-phosphate <=> beta-D-Glucose 6-phosphate (R02739, EC 5.3.1.9). Catalysed by glucose-6-phosphate isomerase: E5Q53_03445.

Formaldehyde assimilation, ribulose monophosphate pathway (module M00345, partly present)
(1) D-Ribulose 5-phosphate + Formaldehyde <=> D-arabino-Hex-3-ulose 6-phosphate. Reaction R05338. No gene is listed for this step.
(2) D-arabino-Hex-3-ulose 6-phosphate <=> D-Fructose 6-phosphate. Reaction R05339. No gene is listed for this step.
(3) D-Fructose 6-phosphate => D-Fructose 1,6-bisphosphate. ATP + D-Fructose 6-phosphate <=> ADP + D-Fructose 1,6-bisphosphate (R00756, EC 2.7.1.11). Catalysed by 6-phosphofructokinase 1: pfkA (E5Q53_08480).
(4) D-Fructose 1,6-bisphosphate <=> D-Glyceraldehyde 3-phosphate. D-Fructose 1,6-bisphosphate <=> Glycerone phosphate + D-Glyceraldehyde 3-phosphate (R01068, EC 4.1.2.13). Catalysed by fructose-bisphosphate aldolase, class II: fbaA (E5Q53_04510).

Further reactions
2-Dehydro-3-deoxy-6-phospho-D-gluconate <=> D-Glyceraldehyde 3-phosphate + Pyruvate (R05605, EC 4.1.2.14). Catalysed by 2-dehydro-3-deoxyphosphogluconate aldolase / (4S)-4-hydroxy-2-oxoglutarate aldolase: E5Q53_03380.
D-Ribose 5-phosphate <=> 5-Phospho-alpha-D-ribose 1-diphosphate. ATP + D-Ribose 5-phosphate <=> AMP + 5-Phospho-alpha-D-ribose 1-diphosphate (R01049, EC 2.7.6.1). Catalysed by ribose-phosphate pyrophosphokinase: E5Q53_01175.
D-Fructose 1,6-bisphosphate => D-Fructose 6-phosphate. D-Fructose 1,6-bisphosphate + H2O <=> D-Fructose 6-phosphate + Orthophosphate (R00762, EC 3.1.3.11). Catalysed by fructose-1,6-bisphosphatase II: glpX (E5Q53_09690); fructose-1,6-bisphosphatase I: E5Q53_03210.
alpha-D-Glucose 6-phosphate <=> beta-D-Fructose 6-phosphate (R02740, EC 5.3.1.9). Catalysed by glucose-6-phosphate isomerase: E5Q53_03445.
2-Deoxy-D-ribose 5-phosphate <=> D-Glyceraldehyde 3-phosphate. 2-Deoxy-D-ribose 5-phosphate <=> D-Glyceraldehyde 3-phosphate + Acetaldehyde (R01066, EC 4.1.2.4). Catalysed by deoxyribose-phosphate aldolase: E5Q53_02010.

Modules complete in this genome
Pentose phosphate pathway (Pentose phosphate cycle) (M00004)
PRPP biosynthesis, ribose-5P => PRPP (M00005)
Pentose phosphate pathway, oxidative phase, glucose-6P => ribulose-5P (M00006)
Pentose phosphate pathway, non-oxidative phase, fructose-6P => ribose-5P (M00007)
